Fatty acid biosynthesis in Francisella uliginis

Class: Lipid metabolism. Proteins placed by automatic annotation (unreviewed entries).

Member: enoyl-[acyl-carrier-protein] reductase (NADH) (EC 1.3.1.9). Genes: F7310_06865 (A0A1L4BTB7)
  a 2,3-saturated acyl-[ACP] + NAD(+) = a (2E)-enoyl-[ACP] + NADH + H(+) [RHEA:10240]
Member: beta-ketoacyl-[acyl-carrier-protein] synthase III (EC 2.3.1.180). Genes: fabH (F7310_07330, A0A1L4BTK6)
  malonyl-[ACP] + acetyl-CoA + H(+) = 3-oxobutanoyl-[ACP] + CO2 + CoA [RHEA:12080]
Member: 3-oxoacyl-[acyl-carrier-protein] reductase (EC 1.1.1.100). Genes: F7310_07340 (A0A1L4BTP0)
  a (3R)-hydroxyacyl-[ACP] + NADP(+) = a 3-oxoacyl-[ACP] + NADPH + H(+) [RHEA:17397]
Member: beta-ketoacyl-[acyl-carrier-protein] synthase I (EC 2.3.1.41); beta-ketoacyl-[acyl-carrier-protein] synthase II (EC 2.3.1.179). Genes: F7310_07350 (A0A1L4BTK7)
  a fatty acyl-[ACP] + malonyl-[ACP] + H(+) = a 3-oxoacyl-[ACP] + holo-[ACP] + CO2 [RHEA:22836]
  (9Z)-hexadecenoyl-[ACP] + malonyl-[ACP] + H(+) = 3-oxo-(11Z)-octadecenoyl-[ACP] + holo-[ACP] + CO2 [RHEA:55040]
Other members. Genes: F7310_02975 (A0A1L4BRC6), acpP (F7310_07345, A0A1L4BTM8), F7310_08430 (A0A1L4BU86), F7310_08700 (A0A1L4BUB3), acpP (F7310_08735, A0A1L4BUC7)
